Pyrimidine degradation in Devriesea agamarum IMP2

Genome GCF_900070355.1 (Actinomycetota); 6 of 7 orthologous groups present.

- SsuD, Pyrimidine monooxygenase RutA (COG2141; EC 1.14.99.46): BN1724_RS05220 (WP_058234517.1, 335 aa)
  (1) uracil + FMNH2 + NADH + O2 = (Z)-3-ureidoacrylate + FMN + NAD(+) + H2O + H(+). (2) thymine + FMNH2 + NADH + O2 = (Z)-2-methylureidoacrylate + FMN + NAD(+) + H2O + H(+)
- PncA, Ureidoacrylate amidohydrolase (COG1335; EC 3.5.1.110): BN1724_RS02830 (WP_058234153.1, 202 aa), BN1724_RS09415 (WP_058235148.1, 218 aa)
  (1) (Z)-3-ureidoacrylate + H2O + H(+) = (Z)-3-aminoacrylate + NH4(+) + CO2. (2) (Z)-2-methylureidoacrylate + H2O + H(+) = (Z)-2-methylaminoacrylate + NH4(+) + CO2
- RidA, Enamine deaminase RidA (COG0251; EC 3.5.99.10): BN1724_RS05820 (WP_058234601.1, 153 aa)
  (1) 2-iminobutanoate + H2O = 2-oxobutanoate + NH4(+). (2) 2-iminopropanoate + H2O = pyruvate + NH4(+)
- YdfG, 3-hydroxy acid dehydrogenase (COG4221; 1.1.1.298;EC 1.1.1.381): BN1724_RS05570 (WP_058234563.1, 228 aa), BN1724_RS11615 (WP_231928297.1, 265 aa)
  3-hydroxypropanoate + NADP(+) = 3-oxopropanoate + NADPH + H(+); L-allo-threonine + NADP(+) = aminoacetone + CO2 + NADPH
- RutF, NADH-flavin reductase (COG1853; EC 1.5.1.42): BN1724_RS06445 (WP_231928176.1, 223 aa)
  FMNH2 + NAD(+) = FMN + NADH + 2 H(+)
- UraA, Xanthine/uracil permease (COG2233): BN1724_RS06435 (WP_058234694.1, 438 aa)
Not found in this genome: NfnB (COG0778)
